Organism: Chryseobacterium wanjuense. Proteins placed by automatic annotation (unreviewed entries).

Sub-pathway: L-homocysteine from S-adenosyl-L-homocysteine
Step 1 of 1: adenosylhomocysteinase (EC 3.13.2.1). Genes: ahcY (SAMN05421841_0576, A0A1I0NGF4)
  S-adenosyl-L-homocysteine + H2O = L-homocysteine + adenosine [RHEA:21708]

Pathway: L-homocysteine biosynthesis (amino-acid biosynthesis) in Chryseobacterium wanjuense.
